Organism: Dyadobacter psychrotolerans. Proteins placed by automatic annotation (unreviewed entries).

Sub-pathway: acetyl-CoA from acetate
Step 1 of 2: acetate kinase (EC 2.7.2.1). Genes: ackA (E0F88_05310, A0A4R5DSH9), ackA (E0F88_00645, A0A4R5DZG5)
  acetate + ATP = acetyl phosphate + ADP [RHEA:11352]

Pathway: acetyl-CoA biosynthesis (metabolic intermediate biosynthesis) in Dyadobacter psychrotolerans.
